D-erythroascorbate biosynthesis in Trichoderma simmonsii

Class: Cofactor biosynthesis. Proteins placed by automatic annotation (unreviewed entries).

Sub-pathway: dehydro-D-arabinono-1,4-lactone from D-arabinose
Step 2 of 2: D-arabinono-1,4-lactone oxidase (EC 1.1.3.37). Genes: H0G86_011288 (A0A8G0LP23)
  D-arabinono-1,4-lactone + O2 = dehydro-D-arabinono-1,4-lactone + H2O2 + H(+) [RHEA:23756]

Not placed at a step:
Other members. Genes: H0G86_010936 (A0A8G0PJU0)
